Target: UBXN8
Organism: Homo sapiens
Evidence: text mining, prediction, high-throughput screens or automatic expansion of pathway diagrams; not curated as such by hand
Identifier: O00124
Protein name: UBX domain-containing protein 8

Text-mined or predicted regulation:
- Transcription factors without a cited paper, each regulates transcription of UBXN8: CEBPA, CTCF, ETS1, HNF4A, TFAP2C [PAZAR, DoRothEA confidence D]; ELF5 [ReMap, DoRothEA confidence D]; MYC [RegNetwork, TRED, DoRothEA confidence D]; STAT1 [HOCOMOCO, JASPAR, PAZAR, DoRothEA confidence C]